Cellular respiration > oxidative phosphorylation > NADH dehydrogenase complex > non-core modules
Arabidopsis thaliana, MapMan bin assignment (PLAZA 5.0)

Identifier: 2.4.1.4
Parent bin: Cellular respiration > oxidative phosphorylation > NADH dehydrogenase complex
Child terms with annotated genes: Cellular respiration > oxidative phosphorylation > NADH dehydrogenase complex > non-core modules > alpha subcomplex (13); Cellular respiration > oxidative phosphorylation > NADH dehydrogenase complex > non-core modules > carbonic anhydrase component (gamma-CA) (3); Cellular respiration > oxidative phosphorylation > NADH dehydrogenase complex > non-core modules > component CAL (1); Cellular respiration > oxidative phosphorylation > NADH dehydrogenase complex > non-core modules > beta subcomplex (12); Cellular respiration > oxidative phosphorylation > NADH dehydrogenase complex > non-core modules > component NduFS4 (1); Cellular respiration > oxidative phosphorylation > NADH dehydrogenase complex > non-core modules > component NduFS5 (2); Cellular respiration > oxidative phosphorylation > NADH dehydrogenase complex > non-core modules > component NduFS6 (1); Cellular respiration > oxidative phosphorylation > NADH dehydrogenase complex > non-core modules > component NDUFC1 (1); Cellular respiration > oxidative phosphorylation > NADH dehydrogenase complex > non-core modules > component NDUFC2 (1); Cellular respiration > oxidative phosphorylation > NADH dehydrogenase complex > non-core modules > component P1 (1); Cellular respiration > oxidative phosphorylation > NADH dehydrogenase complex > non-core modules > component P2 (1)

Cellular respiration > oxidative phosphorylation > NADH dehydrogenase complex > non-core modules > alpha subcomplex (13):
AT5G47890, AT3G12260, AT5G52840, AT2G20360, MEE4, AT3G06310, AT3G08610, AT2G33220, AT5G08060, AT4G28005, AT2G46540, AT5G18800, AT3G03100

Cellular respiration > oxidative phosphorylation > NADH dehydrogenase complex > non-core modules > carbonic anhydrase component (gamma-CA) (3):
- GAMMA CA1 (gamma carbonic anhydrase 1)
- GAMMA CA2 (gamma carbonic anhydrase 2)
- GAMMA CA3 (gamma carbonic anhydrase 3)

Cellular respiration > oxidative phosphorylation > NADH dehydrogenase complex > non-core modules > component CAL (1):
GAMMA CAL2

Cellular respiration > oxidative phosphorylation > NADH dehydrogenase complex > non-core modules > beta subcomplex (12):
- CIB22 (LYR family of Fe/S cluster biogenesis protein)
- AT3G18410 (NADH dehydrogenase ubiquinone 1 beta subcomplex subunit 10-B-like protein (Complex I subunit NDUFS6))
- AT1G14450 (NADH dehydrogenase (ubiquinone)s)
- AT4G16450 (NADH-ubiquinone oxidoreductase)
- AT1G76200 (NADH dehydrogenase ubiquinone 1 beta subcomplex subunit)
- AT2G42310 (ESSS subunit of NADH:ubiquinone oxidoreductase (complex I) protein)
- AT3G57785 (ESSS subunit of NADH:ubiquinone oxidoreductase (complex I) protein)
- AT2G02510 (NADH dehydrogenase (ubiquinone)s)
- AT5G47570 (NADH dehydrogenase ubiquinone 1 beta subcomplex subunit)
- AT1G49140 (NADH dehydrogenase ubiquinone 1 beta subcomplex subunit 10-B-like protein (Complex I subunit NDUFS6))
- AT2G31490 (neuronal acetylcholine receptor subunit alpha-5)
- AT2G02050 (NADH-ubiquinone oxidoreductase B18 subunit)

Cellular respiration > oxidative phosphorylation > NADH dehydrogenase complex > non-core modules > component NduFS4 (1):
FRO1

Cellular respiration > oxidative phosphorylation > NADH dehydrogenase complex > non-core modules > component NduFS5 (2):
AT2G47690 AT3G62790

Cellular respiration > oxidative phosphorylation > NADH dehydrogenase complex > non-core modules > component NduFS6 (1):
AT3G03070

Cellular respiration > oxidative phosphorylation > NADH dehydrogenase complex > non-core modules > component NDUFC1 (1):
- AT4G00585 (uncharacterized protein)

Cellular respiration > oxidative phosphorylation > NADH dehydrogenase complex > non-core modules > component NDUFC2 (1):
AT4G20150

Cellular respiration > oxidative phosphorylation > NADH dehydrogenase complex > non-core modules > component P1 (1):
AT1G67350

Cellular respiration > oxidative phosphorylation > NADH dehydrogenase complex > non-core modules > component P2 (1):
AT2G27730
